Organism: Paraburkholderia polaris. Proteins placed by automatic annotation (unreviewed entries).

Sub-pathway: L-serine from 3-phospho-D-glycerate
Step 2 of 3: phosphoserine transaminase (EC 2.6.1.52). Genes: serC (HHL24_19025, A0A848ICK6), serC (HHL24_21245, A0A848IFP3)
  O-phospho-L-serine + 2-oxoglutarate = 3-phosphooxypyruvate + L-glutamate [RHEA:14329]
  4-(phosphooxy)-L-threonine + 2-oxoglutarate = (R)-3-hydroxy-2-oxo-4-phosphooxybutanoate + L-glutamate [RHEA:16573]
Step 3 of 3: phosphoserine phosphatase (EC 3.1.3.3). Genes: serB (HHL24_28920, A0A848IJN0)
  O-phospho-L-serine + H2O = L-serine + phosphate [RHEA:21208]
  O-phospho-D-serine + H2O = D-serine + phosphate [RHEA:24873]

Pathway: L-serine biosynthesis (amino-acid biosynthesis) in Paraburkholderia polaris.
